# Fructilactobacillus sanfranciscensis VUB-B008 M14

Carbohydrate-active enzymes of this genome, by CAZy family (locus or protein name [GenBank protein]).
Taxonomy ID: 1625
Lineage: cellular organisms; Bacteria; Bacillati; Bacillota; Bacilli; Lactobacillales; Lactobacillaceae; Fructilactobacillus
Glycoside Hydrolases (GH) in 24 proteins; GlycosylTransferases (GT) in 44 proteins; Carbohydrate-Binding Modules (CBM) in 8 proteins

GH13
  FSVUBB08M14R_FSVUBB008M14_01319 (MalL) (fragment) [CAN6949777.1]
  FSVUBB008M14_FSVUBB008M14_01318 (fragment) [CAN3467160.1]
  FSVUBB008M14_FSVUBB008M14_01319 (MalL) (fragment) [CAN3467161.1]
  FSVUBB08M14R_FSVUBB008M14_01318 (fragment) [CAN6949769.1]
GH25
  FSVUBB008M14_FSVUBB008M14_00430 [CAN3466318.1]
  FSVUBB08M14R_FSVUBB008M14_00430 [CAN6943090.1]
GH25+CBM50+CBM50
  FSVUBB08M14R_FSVUBB008M14_00161 [CAN6941260.1]
  FSVUBB008M14_FSVUBB008M14_00161 [CAN3466086.1]
GH65
  FSVUBB08M14R_FSVUBB008M14_01461 (TrepP) [CAN6951600.1]
  FSVUBB008M14_FSVUBB008M14_00884 (MalP) [CAN3466748.1]
  FSVUBB08M14R_FSVUBB008M14_00884 (MalP) [CAN6946522.1]
GH68
  FSVUBB08M14R_FSVUBB008M14_00023 (LevS) [CAN6940259.1]
  FSVUBB008M14_FSVUBB008M14_00023 (LevS) [CAN3465950.1]
GH70
  FSVUBB08M14R_FSVUBB008M14_00838 [CAN6946183.1]
  FSVUBB008M14_FSVUBB008M14_00838 [CAN3466705.1]
GH73
  FSVUBB08M14R_FSVUBB008M14_00604 [CAN6944433.1]
  FSVUBB008M14_FSVUBB008M14_00579 [CAN3466459.1]
  FSVUBB08M14R_FSVUBB008M14_00451 (LytG) [CAN6943259.1]
  FSVUBB008M14_FSVUBB008M14_00979 [CAN3466842.1]
  FSVUBB08M14R_FSVUBB008M14_00579 [CAN6944232.1]
  FSVUBB08M14R_FSVUBB008M14_00979 [CAN6947277.1]
  FSVUBB008M14_FSVUBB008M14_00604 [CAN3466484.1]
  FSVUBB008M14_FSVUBB008M14_00451 (LytG) [CAN3466339.1]
GH104
  FSVUBB08M14R_FSVUBB008M14_01482 [CAN6951789.1]
GT2
  FSVUBB008M14_FSVUBB008M14_00423 (YfdH) [CAN3466312.1]
  FSVUBB008M14_FSVUBB008M14_00899 (Arnc_2) [CAN3466763.1]
  FSVUBB08M14R_FSVUBB008M14_00889 (fragment) [CAN6946562.1]
  FSVUBB08M14R_FSVUBB008M14_00899 (Arnc_2) [CAN6946640.1]
  FSVUBB08M14R_FSVUBB008M14_00423 (YfdH) [CAN6943045.1]
  FSVUBB08M14R_FSVUBB008M14_00624 [CAN6944584.1]
  FSVUBB08M14R_FSVUBB008M14_00626 (Arnc_1) [CAN6944601.1]
  FSVUBB008M14_FSVUBB008M14_00889 (fragment) [CAN3466753.1]
  FSVUBB008M14_FSVUBB008M14_00626 (Arnc_1) [CAN3466506.1]
  FSVUBB008M14_FSVUBB008M14_00624 [CAN3466504.1]
GT4
  FSVUBB008M14_FSVUBB008M14_00638 (fragment) [CAN3466518.1]
  FSVUBB08M14R_FSVUBB008M14_00625 (Rfab_2) [CAN6944592.1]
  FSVUBB008M14_FSVUBB008M14_00404 [CAN3466293.1]
  FSVUBB008M14_FSVUBB008M14_00623 (Rfab_1) [CAN3466503.1]
  FSVUBB008M14_FSVUBB008M14_00895 (EpsF) [CAN3466759.1]
  FSVUBB08M14R_FSVUBB008M14_00403 (CpoA) [CAN6942892.1]
  FSVUBB08M14R_FSVUBB008M14_00404 [CAN6942900.1]
  FSVUBB008M14_FSVUBB008M14_00403 (CpoA) [CAN3466292.1]
  FSVUBB08M14R_FSVUBB008M14_00895 (EpsF) [CAN6946612.1]
  FSVUBB08M14R_FSVUBB008M14_00623 (Rfab_1) [CAN6944579.1]
  FSVUBB08M14R_FSVUBB008M14_00638 (fragment) [CAN6944694.1]
  FSVUBB008M14_FSVUBB008M14_00887 (Rfab_3) (fragment) [CAN3466751.1]
  FSVUBB08M14R_FSVUBB008M14_00887 (Rfab_3) (fragment) [CAN6946546.1]
  FSVUBB008M14_FSVUBB008M14_00625 (Rfab_2) [CAN3466505.1]
GT8
  FSVUBB008M14_FSVUBB008M14_00894 (fragment) [CAN3466758.1]
  FSVUBB08M14R_FSVUBB008M14_00894 (fragment) [CAN6946604.1]
  FSVUBB08M14R_FSVUBB008M14_00891 (fragment) [CAN6946579.1]
  FSVUBB008M14_FSVUBB008M14_00891 (fragment) [CAN3466755.1]
GT28
  FSVUBB008M14_FSVUBB008M14_00357 (MurG) [CAN3466270.1]
  FSVUBB08M14R_FSVUBB008M14_00357 (MurG) [CAN6942714.1]
GT51
  FSVUBB008M14_FSVUBB008M14_00003 (PonA) [CAN3465930.1]
  FSVUBB08M14R_FSVUBB008M14_01335 (PbpF) [CAN6949898.1]
  FSVUBB08M14R_FSVUBB008M14_00003 (PonA) [CAN6940129.1]
  FSVUBB008M14_FSVUBB008M14_01335 (PbpF) [CAN3467176.1]
GT111
  FSVUBB08M14R_FSVUBB008M14_00639 [CAN6944703.1]
  FSVUBB008M14_FSVUBB008M14_00639 [CAN3466519.1]
GT119
  FSVUBB008M14_FSVUBB008M14_00281 (RodA) [CAN3466195.1]
  FSVUBB08M14R_FSVUBB008M14_00281 (RodA) [CAN6942113.1]
  FSVUBB008M14_FSVUBB008M14_00329 (FtsW) [CAN3466242.1]
  FSVUBB08M14R_FSVUBB008M14_00329 (FtsW) [CAN6942486.1]
GTnc
  FSVUBB008M14_FSVUBB008M14_00888 (fragment) [CAN3466752.1]
  FSVUBB08M14R_FSVUBB008M14_00627 [CAN6944609.1]
  FSVUBB008M14_FSVUBB008M14_00627 [CAN3466507.1]
  FSVUBB08M14R_FSVUBB008M14_00888 (fragment) [CAN6946554.1]
CBM50
  FSVUBB08M14R_FSVUBB008M14_00154 [CAN6941224.1]
  FSVUBB08M14R_FSVUBB008M14_00646 [CAN6944759.1]
  FSVUBB008M14_FSVUBB008M14_00154 [CAN3466081.1]
  FSVUBB08M14R_FSVUBB008M14_00049 [CAN6940435.1]
  FSVUBB008M14_FSVUBB008M14_00646 [CAN3466526.1]
  FSVUBB008M14_FSVUBB008M14_00049 [CAN3465976.1]